Tricarboxylic acid cycle in Galbibacter orientalis DSM 19592

Class: Carbohydrate metabolism. Proteins placed by automatic annotation (unreviewed entries).

Sub-pathway: (S)-malate from fumarate
Step 1 of 1: fumarate hydratase (EC 4.2.1.2). Genes: fumC (JoomaDRAFT_3339, I3C9J1)
  (S)-malate = fumarate + H2O [RHEA:12460]

Sub-pathway: isocitrate from oxaloacetate
Step 1 of 2: citrate synthase (unknown stereospecificity) (EC 2.3.3.16); citrate (Si)-synthase (EC 2.3.3.1). Genes: JoomaDRAFT_2832 (I3C850)
  oxaloacetate + acetyl-CoA + H2O = citrate + CoA + H(+) [RHEA:16845]
Step 2 of 2: aconitate hydratase (EC 4.2.1.3). Genes: JoomaDRAFT_2189 (I3C6D6)
  citrate = D-threo-isocitrate [RHEA:10336]

Sub-pathway: succinate from succinyl-CoA (ligase route)
Step 1 of 1: succinate--CoA ligase (ADP-forming) (EC 6.2.1.5); succinate--CoA ligase (GDP-forming) (EC 6.2.1.4). Genes: sucD (JoomaDRAFT_3295, I3C9E8), sucC (JoomaDRAFT_3864, I3CB00)
  succinate + ATP + CoA = succinyl-CoA + ADP + phosphate [RHEA:17661]
  GTP + succinate + CoA = succinyl-CoA + GDP + phosphate [RHEA:22120]
